Glycerophospholipid metabolism in Plesiocystis pacifica SIR-1

Class: Membrane lipid metabolism. Proteins placed by automatic annotation (unreviewed entries).

Member: glycerol-3-phosphate dehydrogenase [NAD(P)(+)] (EC 1.1.1.94); glycerol-3-phosphate dehydrogenase (NAD(+)) (EC 1.1.1.8). Genes: gpsA (PPSIR1_07608, A6GD43)
  sn-glycerol 3-phosphate + NAD(+) = dihydroxyacetone phosphate + NADH + H(+) [RHEA:11092]
  sn-glycerol 3-phosphate + NADP(+) = dihydroxyacetone phosphate + NADPH + H(+) [RHEA:11096]
